# Cell wall organisation > cellulose > cellulose synthase complex (CSC) > microtubule-dependent CSC insertion > regulatory protein (CSI)

Organism: Lupinus albus
Source: MapMan bin assignment (PLAZA 5.0)

Genes assigned to this bin (5):
Lalb_Chr17g0343631, Lalb_Chr17g0343641, Lalb_Chr08g0231221, Lalb_Chr12g0203651, Lalb_Chr10g0101541

Identifier: 21.1.1.4.2
Parent bin: Cell wall organisation > cellulose > cellulose synthase complex (CSC) > microtubule-dependent CSC insertion
